Exchange and demand reactions in Pseudoalteromonas piscicida DE2 B
Subsystem of EMBL GEMs Pseudoalteromonas piscicida DE2 B, a genome-scale metabolic model of Pseudoalteromonas piscicida DE2 B. It holds 171 reactions.

Boundary reactions, extracellular space, both ways: D-Glucose; H2O; 2',3'-Cyclic AMP; 2',3'-Cyclic CMP; 2',3'-Cyclic GMP; 2',3'-Cyclic UMP; H+; Bicarbonate; 2-Phosphoglycolate; 3,4-Dihydroxybenzoate; L-Leucine; 3'-AMP; 3'-cmp; 3'-GMP; 3-Oxoadipate; 3'-UMP; 4-Hydroxybenzoate; L-Alanine; Chloride; Dextrin; Starch; 4-Aminobutanoate; Acetoacetate; Acetaldehyde; N-Acetyl-D-galactosamine 1-phosphate; N-Acetyl-D-glucosamine 1-phosphate; Acetate; Phosphate; Adenosine; Inosine; Ammonium; Adenine; L-Malate; D-Alanine; Glycine; L-Serine; Allantoin; AMP; Maltotriose; D Arabinose; Fe3+; L-Lysine; Ornithine; L-Aspartate; Potassium; L-Proline; Methanol; Butanol; Butyrate (n-C4:0); Calcium; 1,5-Diaminopentane; Cellulose (n=6 repeating units); Choline sulfate; Citrate; Magnesium; Mn2+; Co2+; Zinc; Succinate; Formate; Cold adapted KDO(2)-lipid (A); Oxalate; CMP; CO2; Core oligosaccharide lipid A; Cu2+; O2; L-Glutamate; Cytidine; Deoxyadenosine; Deoxyinosine; DAMP; Decanoate (n-C10:0); DCMP; Deoxycytidine; Dodecanoate (n-C12:0); 2-Dehydro-3-deoxy-D-gluconate; DGMP; Deoxyguanosine; DIMP; DTMP; DUMP; Deoxyuridine; Phosphoethanolamine KDO(2)-lipid (A); Hexadecanoate (n-C16:0); Hexadecenoate (n-C16:1); Octadecanoate (n-C18:0); Octadecenoate (n-C18:1); Tetradecanoate (n-C14:0); Ethanolamine; Ethanol; H2; Fe2+; Enterochelin; Fe-enterobactin; Ferrioxamine-B-fe; Ferrioxamine-B; D-Fructose; D-Glucose 1-phosphate; Sn-Glycero-3-phosphoethanolamine; Alpha-D-Galactose 1-phosphate; D-Galactose; Reduced glutathione; D-Glucuronate 1-phosphate; D-Glucuronate; Glycine betaine; Glycerol; 4-Amino-4-deoxy-L-arabinose modified core oligosaccharide lipid A (G. metallireducens, variant 1); GMP; Oxidized glutathione; Hydrogen peroxide; Guanine; Hydrogen sulfide; 4-Hydroxyphenylacetate; Hypoxanthine; Taurine; Isobutyrate; L-Isoleucine; IMP; KDO(2)-lipid IV(A); Lactose; L-alanine-L-glutamate; KDO(2)-lipid (A); L-Lactate; Laminaribiose; Laminarin (n=30 repeat units, beta -1,3 glc); L-Methionine; Undecaprenyl diphosphate; NMN; Nitrite; N Ribosylnicotinamide C11H15N2O5; Nitrate; Nitric oxide; Uridine; Oxaloacetate; Octanoate (n-C8:0); L Ornithine; (R)-Pantothenate; Propionate (n-C3:0); L-Prolinylglycine; Putrescine; Pyridoxamine; Pyridoxine; Pyruvate; UDPglucose; Sulfate; L-Tyrosine; L-Valine; Spermidine; UDPgalactose.
Boundary reactions, extracellular space, both ways: D-Ribose; Sulfite; Sulfur; Sucrose; Thymidine; Toluene; Trehalose; Thiosulfate; Tetradecenoate (n-C14:1); UDP-N-acetyl-D-glucosamine; Undecaprenyl phosphate; UDP-N-acetyl-D-galactosamine; UDP-D-glucuronate; Xanthine; Xanthosine 5'-phosphate.
Boundary reactions, cytosol, leaves the system: 2-Octaprenyl-6-hydroxyphenol; 4-Hydroxy-benzyl alcohol; 5'-deoxyribose; Heme O; Lipoate (protein bound); Siroheme.